# Valine, leucine and isoleucine degradation - Fontisphaera persica
KEGG pathway fpes00280
Organism: Fontisphaera persica (Prokaryotes > Bacteria > Verrucomicrobiota > Fontisphaera)
The steps and any description are KEGG's general ones. This genome's genes are matched to them by orthology.
Class: Metabolism > Amino acid metabolism

## Propanoyl-CoA metabolism, propanoyl-CoA => succinyl-CoA (module M00741, partly present)
1) Propanoyl-CoA => (S)-Methylmalonyl-CoA. Reaction R01859. No gene is listed for this step.
2) (S)-Methylmalonyl-CoA <=> (R)-Methylmalonyl-CoA. (R)-Methylmalonyl-CoA <=> (S)-Methylmalonyl-CoA (R02765, EC 5.1.99.1). Catalysed by methylmalonyl-CoA/ethylmalonyl-CoA epimerase: mce (NXS98_16760).
3) (R)-Methylmalonyl-CoA <=> Succinyl-CoA (R00833, EC 5.4.99.2). Catalysed by methylmalonyl-CoA mutase: scpA (NXS98_16770), NXS98_16775.

## Further reactions
* L-Leucine <=> 4-Methyl-2-oxopentanoate. L-Leucine + 2-Oxoglutarate <=> 4-Methyl-2-oxopentanoate + L-Glutamate (R01090, EC 2.6.1.42). Catalysed by branched-chain amino acid aminotransferase: NXS98_02590, ilvE (NXS98_04170).
* Enzyme N6-(dihydrolipoyl)lysine => Enzyme N6-(lipoyl)lysine. Enzyme N6-(dihydrolipoyl)lysine + NAD+ <=> Enzyme N6-(lipoyl)lysine + NADH + H+ (R07618, EC 1.8.1.4). Catalysed by dihydrolipoyl dehydrogenase: lpdA (NXS98_01650), lpdA (NXS98_17375).
* L-Valine <=> 3-Methyl-2-oxobutanoic acid. L-Valine + 2-Oxoglutarate <=> 3-Methyl-2-oxobutanoic acid + L-Glutamate (R01214, EC 2.6.1.42). Catalysed by branched-chain amino acid aminotransferase: NXS98_02590, ilvE.
* L-Isoleucine <=> (S)-3-Methyl-2-oxopentanoic acid. L-Isoleucine + 2-Oxoglutarate <=> (S)-3-Methyl-2-oxopentanoic acid + L-Glutamate (R02199, EC 2.6.1.42). Catalysed by branched-chain amino acid aminotransferase: NXS98_02590, ilvE.
